Multi-process regulation > SnRK1-kinase regulatory system > SnRK1 protein kinase complex
Cucumis sativus, MapMan bin assignment (MapMan store resource 536)

Identifier: 27.3.1
Parent bin: Multi-process regulation > SnRK1-kinase regulatory system
Child terms with annotated genes: Multi-process regulation > SnRK1-kinase regulatory system > SnRK1 protein kinase complex > catalytic subunit alpha (2); Multi-process regulation > SnRK1-kinase regulatory system > SnRK1 protein kinase complex > regulatory subunit beta (6); Multi-process regulation > SnRK1-kinase regulatory system > SnRK1 protein kinase complex > regulatory subunit gamma (4); Multi-process regulation > SnRK1-kinase regulatory system > SnRK1 protein kinase complex > regulatory subunit betagamma (1)

Multi-process regulation > SnRK1-kinase regulatory system > SnRK1 protein kinase complex > catalytic subunit alpha (2):
- csav3_6g006250
- csav3_5g014200

Multi-process regulation > SnRK1-kinase regulatory system > SnRK1 protein kinase complex > regulatory subunit beta (6):
- csav3_6g009600
- csav3_1g015740
- csav3_6g048260
- csav3_6g014170
- csav3_7g002490
- csav3_1g041860

Multi-process regulation > SnRK1-kinase regulatory system > SnRK1 protein kinase complex > regulatory subunit gamma (4):
csav3_1g000600, csav3_1g045230, csav3_2g014900, csav3_5g032420

Multi-process regulation > SnRK1-kinase regulatory system > SnRK1 protein kinase complex > regulatory subunit betagamma (1):
- csav3_6g017330
